A KEGG organism pathway
Organism: Anopheles gambiae (malaria mosquito) (Eukaryotes > Animals > Insects > Diptera)
Genes are placed on KEGG's reference pathway by orthology. The organism may not use every step.

[Reactions]
Thiamin monophosphate => Thiamine. Thiamin monophosphate + H2O <=> Thiamine + Orthophosphate (R02135, EC 3.1.3.1, 3.1.3.2). Catalysed by alkaline phosphatase: Alp4 (1275323), 5667803, 1277011, 1281493, 3291269, 5667804, 1270630, 133393075, 1268988, 1269868; low molecular weight phosphotyrosine protein phosphatase: Argp (1280230), 1270878.
Thiamine => Thiamin diphosphate. ATP + Thiamine <=> AMP + Thiamin diphosphate (R00619, EC 2.7.6.2). Catalysed by thiamine pyrophosphokinase: 1272995.
Thiamin diphosphate => Thiamin monophosphate. Thiamin diphosphate + H2O <=> Thiamin monophosphate + Orthophosphate (R00615, EC 3.6.1.15). Catalysed by nucleoside-triphosphatase: 1276588.
Thiamin diphosphate => Thiamin triphosphate. Thiamin diphosphate + ADP <=> Thiamin triphosphate + AMP (R11319, EC 2.7.4.3). Catalysed by adenylate kinase: Ak2 (1269521), Ak1 (1271227).
[Enzyme]-cysteine + L-Cysteine => [Enzyme]-S-sulfanylcysteine. [Enzyme]-cysteine + L-Cysteine <=> [Enzyme]-S-sulfanylcysteine + L-Alanine (R07460, EC 2.8.1.7). Catalysed by cysteine desulfurase: Nfs1 (1280047).

Name of this pathway: Thiamine metabolism - Anopheles gambiae (malaria mosquito)
KEGG pathway aga00730
Class: Metabolism > Metabolism of cofactors and vitamins
